Organism: Oryza alta
Source: MapMan bin assignment (PLAZA 5.0)

Genes assigned to this bin (2):
- GWHGAZTO031317
- GWHGAZTO081007

MapMan bin: Protein homeostasis > ubiquitin-proteasome system > membrane-associated protein degradation > ER-associated protein degradation (ERAD) > HRD1 E3 ubiquitin ligase complex > associated plant-specific component EBS7
Identifier: 19.2.4.2.1.5
Parent bin: Protein homeostasis > ubiquitin-proteasome system > membrane-associated protein degradation > ER-associated protein degradation (ERAD) > HRD1 E3 ubiquitin ligase complex
